Phytohormone action > ethylene > perception and signal transduction > EIN3-substrate-adaptor of SCF ubiquitin protein ligase complex (EBF)
Aegilops tauschii, MapMan bin assignment (PLAZA 5.0)

Identifier: 11.5.2.9
Parent bin: Phytohormone action > ethylene > perception and signal transduction

Genes assigned to this bin (2):
- AET6Gv20455700
- AET7Gv20925200
